Organism: Tarenaya hassleriana
Source: PlantRegMap
Method: promoter motif matches that lie in conserved elements or pass the FunTFBS conservation filter

Targets with a functional binding site (FunTFBS) (28):
LOC104799156, LOC104801058, LOC104801667, LOC104801668, LOC104802254, LOC104806059, LOC104806638, LOC104807345, LOC104809212, LOC104809664, LOC104810751, LOC104810840, LOC104811434, LOC104811521, LOC104813076, LOC104813777, LOC104815545, LOC104816077, LOC104816589, LOC104816801, LOC104817469, LOC104820197, LOC104820249, LOC104820702, LOC104820742,
LOC104822510, LOC104822868, LOC104825386

Targets with a motif in a conserved element (107):
LOC104798830, LOC104798927, LOC104799340, LOC104800043, LOC104800851, LOC104800853, LOC104801033, LOC104801277, LOC104801802, LOC104801861, LOC104801911, LOC104801913, LOC104801985, LOC104802023, LOC104802191, LOC104802237, LOC104802263, LOC104802406, LOC104802969, LOC104802977, LOC104803000, LOC104803073, LOC104803387, LOC104803588, LOC104803883,
LOC104804185, LOC104804392, LOC104804398, LOC104804549, LOC104804690, LOC104805180, LOC104805810, LOC104806256, LOC104806920, LOC104807759, LOC104807991, LOC104808758, LOC104808857, LOC104808909, LOC104809538, LOC104809589, LOC104810441, LOC104810442, LOC104810443, LOC104810653, LOC104810848, LOC104811090, LOC104811166, LOC104812260, LOC104812834,
LOC104812988, LOC104813271, LOC104814297, LOC104814298, LOC104814420, LOC104815292, LOC104815593, LOC104815594, LOC104815607, LOC104815617, LOC104815948, LOC104816014, LOC104816205, LOC104816449, LOC104817154, LOC104817176, LOC104817260, LOC104817432, LOC104817719, LOC104817720, LOC104817927, LOC104818228, LOC104818253, LOC104818486, LOC104819102,
LOC104819227, LOC104819372, LOC104819590, LOC104819905, LOC104820078, LOC104820375, LOC104820376, LOC104820573, LOC104820619, LOC104820854, LOC104821090, LOC104822377, LOC104822719, LOC104822735, LOC104823035, LOC104823066, LOC104823273, LOC104823529, LOC104823621, LOC104823835, LOC104824303, LOC104824844, LOC104825865, LOC104825926, LOC104825927,
LOC104826112, LOC104826187, LOC104826827, LOC104826915, LOC104827261, LOC104827545, TRNAS-AGA

Regulon: LOC104812002 targets
Product: protein CUP-SHAPED COTYLEDON 3
